Organism: Setaria italica
Source: MapMan bin assignment (PLAZA 5.0)

Genes assigned to this bin (1):
- Seita.1G365400

MapMan bin: Cellular respiration > oxidative phosphorylation > NADH dehydrogenase complex > non-core modules > alpha subcomplex > component NDUFA9
Identifier: 2.4.1.4.1.8
Parent bin: Cellular respiration > oxidative phosphorylation > NADH dehydrogenase complex > non-core modules > alpha subcomplex
